Organism: Mannheimia bovis. Proteins placed by automatic annotation (unreviewed entries).

Member: thymidylate synthase (EC 2.1.1.45). Genes: thyA (ICJ55_00280, A0A7H1C2N3)
  dUMP + (6R)-5,10-methylene-5,6,7,8-tetrahydrofolate = 7,8-dihydrofolate + dTMP [RHEA:12104]

Pathway: dTTP biosynthesis (pyrimidine metabolism) in Mannheimia bovis.
